Cholesterol metabolism in Passerina amoena

Class: Steroid metabolism. Proteins placed by automatic annotation (unreviewed entries).

Member: galactosylceramidase (EC 3.2.1.46); glucosylceramidase (EC 3.2.1.45). Genes: Gba_3 (PASAMO_R09552, A0A852DUK5)
  a beta-D-galactosyl-(1<->1')-N-acylsphing-4-enine + H2O = D-galactose + an N-acylsphing-4-enine [RHEA:14297]
  a beta-D-glucosyl-(1<->1')-N-acylsphing-4-enine + cholesterol = cholesteryl 3-beta-D-glucoside + an N-acylsphing-4-enine [RHEA:58264]
  a beta-D-galactosyl-(1<->1')-N-acylsphing-4-enine + cholesterol = cholesteryl 3-beta-D-galactoside + an N-acylsphing-4-enine [RHEA:70235]
  a beta-D-glucosyl-(1<->1')-N-acylsphing-4-enine + H2O = an N-acylsphing-4-enine + D-glucose [RHEA:13269]
  cholesteryl 3-beta-D-glucoside + H2O = cholesterol + D-glucose [RHEA:11956]
  beta-D-glucosyl-N-(9Z-octadecenoyl)-sphing-4E-enine + cholesterol = N-(9Z-octadecenoyl)-sphing-4-enine + cholesteryl 3-beta-D-glucoside [RHEA:58324]
  1-(beta-D-galactosyl)-N-dodecanoylsphing-4-enine + cholesterol = cholesteryl 3-beta-D-galactoside + N-dodecanoylsphing-4-enine [RHEA:70255]
  a beta-D-xylosyl-(1<->1')-N-acylsphing-4-enine + cholesterol = cholesteryl 3-beta-D-xyloside + an N-acylsphing-4-enine [RHEA:70239]
  beta-D-glucosyl-N-octanoylsphing-4E-enine + cholesterol = N-octanoylsphing-4-enine + cholesteryl 3-beta-D-glucoside [RHEA:70303]
  beta-D-glucosyl-(1<->1')-N-(15Z-tetracosenoyl)-sphing-4-enine + cholesterol = N-(15Z-tetracosenoyl)-sphing-4-enine + cholesteryl 3-beta-D-glucoside [RHEA:70315]
  beta-D-glucosyl-(1<->1)-N-octadecanoylsphing-4-enine + cholesterol = cholesteryl 3-beta-D-glucoside + N-octadecanoylsphing-4-enine [RHEA:70311]
  beta-D-glucosyl-N-dodecanoylsphing-4-enine + cholesterol = N-dodecanoylsphing-4-enine + cholesteryl 3-beta-D-glucoside [RHEA:70307]
  beta-D-xylosyl-(1<->1')-N-(9Z-octadecenoyl)-sphing-4-enine + cholesterol = cholesteryl 3-beta-D-xyloside + N-(9Z-octadecenoyl)-sphing-4-enine [RHEA:70251]
Member: glucosylceramidase (EC 3.2.1.45); galactosylceramidase (EC 3.2.1.46). Genes: Gba_0 (PASAMO_R01942, A0A852DK74)
  a beta-D-glucosyl-(1<->1')-N-acylsphing-4-enine + cholesterol = cholesteryl 3-beta-D-glucoside + an N-acylsphing-4-enine [RHEA:58264]
  a beta-D-glucosyl-(1<->1')-N-acylsphing-4-enine + H2O = an N-acylsphing-4-enine + D-glucose [RHEA:13269]
  cholesteryl 3-beta-D-glucoside + H2O = cholesterol + D-glucose [RHEA:11956]
  a beta-D-galactosyl-(1<->1')-N-acylsphing-4-enine + cholesterol = cholesteryl 3-beta-D-galactoside + an N-acylsphing-4-enine [RHEA:70235]
  a beta-D-galactosyl-(1<->1')-N-acylsphing-4-enine + H2O = D-galactose + an N-acylsphing-4-enine [RHEA:14297]
  beta-D-glucosyl-N-(9Z-octadecenoyl)-sphing-4E-enine + cholesterol = N-(9Z-octadecenoyl)-sphing-4-enine + cholesteryl 3-beta-D-glucoside [RHEA:58324]
  1-(beta-D-galactosyl)-N-dodecanoylsphing-4-enine + cholesterol = cholesteryl 3-beta-D-galactoside + N-dodecanoylsphing-4-enine [RHEA:70255]
  beta-D-glucosyl-N-dodecanoylsphing-4-enine + cholesterol = N-dodecanoylsphing-4-enine + cholesteryl 3-beta-D-glucoside [RHEA:70307]
  beta-D-glucosyl-N-octanoylsphing-4E-enine + cholesterol = N-octanoylsphing-4-enine + cholesteryl 3-beta-D-glucoside [RHEA:70303]
  beta-D-glucosyl-(1<->1')-N-(15Z-tetracosenoyl)-sphing-4-enine + cholesterol = N-(15Z-tetracosenoyl)-sphing-4-enine + cholesteryl 3-beta-D-glucoside [RHEA:70315]
  a beta-D-xylosyl-(1<->1')-N-acylsphing-4-enine + cholesterol = cholesteryl 3-beta-D-xyloside + an N-acylsphing-4-enine [RHEA:70239]
  beta-D-glucosyl-(1<->1)-N-octadecanoylsphing-4-enine + cholesterol = cholesteryl 3-beta-D-glucoside + N-octadecanoylsphing-4-enine [RHEA:70311]
  beta-D-xylosyl-(1<->1')-N-(9Z-octadecenoyl)-sphing-4-enine + cholesterol = cholesteryl 3-beta-D-xyloside + N-(9Z-octadecenoyl)-sphing-4-enine [RHEA:70251]
Member: galactosylceramidase (EC 3.2.1.46); glucosylceramidase (EC 3.2.1.45). Genes: Gba_2 (PASAMO_R01447, A0A852DML7)
  a beta-D-glucosyl-(1<->1')-N-acylsphing-4-enine + cholesterol = cholesteryl 3-beta-D-glucoside + an N-acylsphing-4-enine [RHEA:58264]
  a beta-D-galactosyl-(1<->1')-N-acylsphing-4-enine + H2O = D-galactose + an N-acylsphing-4-enine [RHEA:14297]
  cholesteryl 3-beta-D-glucoside + H2O = cholesterol + D-glucose [RHEA:11956]
  beta-D-glucosyl-N-(9Z-octadecenoyl)-sphing-4E-enine + cholesterol = N-(9Z-octadecenoyl)-sphing-4-enine + cholesteryl 3-beta-D-glucoside [RHEA:58324]
  a beta-D-glucosyl-(1<->1')-N-acylsphing-4-enine + H2O = an N-acylsphing-4-enine + D-glucose [RHEA:13269]
  1-(beta-D-galactosyl)-N-dodecanoylsphing-4-enine + cholesterol = cholesteryl 3-beta-D-galactoside + N-dodecanoylsphing-4-enine [RHEA:70255]
  a beta-D-galactosyl-(1<->1')-N-acylsphing-4-enine + cholesterol = cholesteryl 3-beta-D-galactoside + an N-acylsphing-4-enine [RHEA:70235]
  a beta-D-xylosyl-(1<->1')-N-acylsphing-4-enine + cholesterol = cholesteryl 3-beta-D-xyloside + an N-acylsphing-4-enine [RHEA:70239]
  beta-D-glucosyl-N-dodecanoylsphing-4-enine + cholesterol = N-dodecanoylsphing-4-enine + cholesteryl 3-beta-D-glucoside [RHEA:70307]
  beta-D-glucosyl-(1<->1)-N-octadecanoylsphing-4-enine + cholesterol = cholesteryl 3-beta-D-glucoside + N-octadecanoylsphing-4-enine [RHEA:70311]
  beta-D-xylosyl-(1<->1')-N-(9Z-octadecenoyl)-sphing-4-enine + cholesterol = cholesteryl 3-beta-D-xyloside + N-(9Z-octadecenoyl)-sphing-4-enine [RHEA:70251]
  beta-D-glucosyl-N-octanoylsphing-4E-enine + cholesterol = N-octanoylsphing-4-enine + cholesteryl 3-beta-D-glucoside [RHEA:70303]
  beta-D-glucosyl-(1<->1')-N-(15Z-tetracosenoyl)-sphing-4-enine + cholesterol = N-(15Z-tetracosenoyl)-sphing-4-enine + cholesteryl 3-beta-D-glucoside [RHEA:70315]
Member: glucosylceramidase (EC 3.2.1.45); galactosylceramidase (EC 3.2.1.46). Genes: Gba_1 (PASAMO_R01943, A0A852DIH7)
  1-(beta-D-galactosyl)-N-dodecanoylsphing-4-enine + cholesterol = cholesteryl 3-beta-D-galactoside + N-dodecanoylsphing-4-enine [RHEA:70255]
  a beta-D-galactosyl-(1<->1')-N-acylsphing-4-enine + cholesterol = cholesteryl 3-beta-D-galactoside + an N-acylsphing-4-enine [RHEA:70235]
  a beta-D-glucosyl-(1<->1')-N-acylsphing-4-enine + H2O = an N-acylsphing-4-enine + D-glucose [RHEA:13269]
  beta-D-glucosyl-N-(9Z-octadecenoyl)-sphing-4E-enine + cholesterol = N-(9Z-octadecenoyl)-sphing-4-enine + cholesteryl 3-beta-D-glucoside [RHEA:58324]
  a beta-D-glucosyl-(1<->1')-N-acylsphing-4-enine + cholesterol = cholesteryl 3-beta-D-glucoside + an N-acylsphing-4-enine [RHEA:58264]
  a beta-D-galactosyl-(1<->1')-N-acylsphing-4-enine + H2O = D-galactose + an N-acylsphing-4-enine [RHEA:14297]
  cholesteryl 3-beta-D-glucoside + H2O = cholesterol + D-glucose [RHEA:11956]
  beta-D-xylosyl-(1<->1')-N-(9Z-octadecenoyl)-sphing-4-enine + cholesterol = cholesteryl 3-beta-D-xyloside + N-(9Z-octadecenoyl)-sphing-4-enine [RHEA:70251]
  beta-D-glucosyl-(1<->1)-N-octadecanoylsphing-4-enine + cholesterol = cholesteryl 3-beta-D-glucoside + N-octadecanoylsphing-4-enine [RHEA:70311]
  a beta-D-xylosyl-(1<->1')-N-acylsphing-4-enine + cholesterol = cholesteryl 3-beta-D-xyloside + an N-acylsphing-4-enine [RHEA:70239]
  beta-D-glucosyl-N-octanoylsphing-4E-enine + cholesterol = N-octanoylsphing-4-enine + cholesteryl 3-beta-D-glucoside [RHEA:70303]
  beta-D-glucosyl-(1<->1')-N-(15Z-tetracosenoyl)-sphing-4-enine + cholesterol = N-(15Z-tetracosenoyl)-sphing-4-enine + cholesteryl 3-beta-D-glucoside [RHEA:70315]
  beta-D-glucosyl-N-dodecanoylsphing-4-enine + cholesterol = N-dodecanoylsphing-4-enine + cholesteryl 3-beta-D-glucoside [RHEA:70307]
Other members. Genes: Star (PASAMO_R06609, A0A852DNP3)
